Pathway: Glycerophospholipid metabolism - Alexandromys fortis (reed vole)
KEGG pathway mfot00564
Organism: Alexandromys fortis (reed vole) (Eukaryotes > Animals > Mammals > Rodents)
Derived from the reference map by orthology, which does not show that the pathway is active here.
Class: Metabolism > Lipid metabolism

Phosphatidylcholine (PC) biosynthesis, choline => PC (module M00090, complete in this genome)
1. Choline => Choline phosphate. ATP + Choline <=> ADP + Choline phosphate (R01021, EC 2.7.1.32). Catalysed by choline/ethanolamine kinase: Chkb (126493350), Chka (126498189).
2. Choline phosphate => CDP-choline. CTP + Choline phosphate <=> Diphosphate + CDP-choline (R01890, EC 2.7.7.15). Catalysed by choline-phosphate cytidylyltransferase: Pcyt1b (126491065), Pcyt1a (126512182).
3. CDP-choline => Phosphatidylcholine. CDP-choline + 1,2-Diacyl-sn-glycerol <=> CMP + Phosphatidylcholine (R01321, EC 2.7.8.2). Catalysed by diacylglycerol cholinephosphotransferase: Chpt1 (126503849); choline/ethanolamine phosphotransferase: Cept1 (126493852).

Phosphatidylcholine (PC) biosynthesis, PE => PC (module M00091, complete in this genome)
1. Phosphatidylethanolamine => Phosphatidyl-N-methylethanolamine. S-Adenosyl-L-methionine + Phosphatidylethanolamine <=> S-Adenosyl-L-homocysteine + Phosphatidyl-N-methylethanolamine (R02056, EC 2.1.1.17). Catalysed by phosphatidylethanolamine/phosphatidyl-N-methylethanolamine N-methyltransferase: Pemt (126514586).
2. Phosphatidyl-N-methylethanolamine => Phosphatidyl-N-dimethylethanolamine. S-Adenosyl-L-methionine + Phosphatidyl-N-methylethanolamine <=> S-Adenosyl-L-homocysteine + Phosphatidyl-N-dimethylethanolamine (R03424, EC 2.1.1.71). Catalysed by phosphatidylethanolamine/phosphatidyl-N-methylethanolamine N-methyltransferase: Pemt.
3. Phosphatidyl-N-dimethylethanolamine => Phosphatidylcholine. S-Adenosyl-L-methionine + Phosphatidyl-N-dimethylethanolamine <=> S-Adenosyl-L-homocysteine + Phosphatidylcholine (R01320, EC 2.1.1.71). Catalysed by phosphatidylethanolamine/phosphatidyl-N-methylethanolamine N-methyltransferase: Pemt.

Phosphatidylethanolamine (PE) biosynthesis, ethanolamine => PE (module M00092, complete in this genome)
1. Ethanolamine => Ethanolamine phosphate. ATP + Ethanolamine <=> ADP + Ethanolamine phosphate (R01468, EC 2.7.1.82). Catalysed by ethanolamine kinase: Etnk1 (126497323), Etnk2 (126504998); choline/ethanolamine kinase: Chkb, Chka.
2. Ethanolamine phosphate => CDP-ethanolamine. CTP + Ethanolamine phosphate <=> Diphosphate + CDP-ethanolamine (R02038, EC 2.7.7.14). Catalysed by ethanolamine-phosphate cytidylyltransferase: Pcyt2 (126500334).
3. CDP-ethanolamine => Phosphatidylethanolamine. CDP-ethanolamine + 1,2-Diacyl-sn-glycerol <=> CMP + Phosphatidylethanolamine (R02057, EC 2.7.8.1). Catalysed by ethanolaminephosphotransferase: Selenoi (126492271); choline/ethanolamine phosphotransferase: Cept1.

Phosphatidylethanolamine (PE) biosynthesis, PA => PS => PE (module M00093, partly present)
1. Phosphatidate => CDP-diacylglycerol. CTP + Phosphatidate <=> Diphosphate + CDP-diacylglycerol (R01799, EC 2.7.7.41). Catalysed by phosphatidate cytidylyltransferase: Cds2 (126496618), Cds1 (126509737).
2. CDP-diacylglycerol => Phosphatidylserine. Reaction R01800. No gene is listed for this step.
3. Phosphatidylserine => Phosphatidylethanolamine. Phosphatidylserine <=> Phosphatidylethanolamine + CO2 (R02055, EC 4.1.1.65). Catalysed by phosphatidylserine decarboxylase: Pisd (126500953).

Further reactions
* Choline => Acetylcholine. Acetyl-CoA + Choline <=> CoA + Acetylcholine (R01023, EC 2.3.1.6). Catalysed by choline O-acetyltransferase: Chat (126500589).
* Acetylcholine => Choline. Acetylcholine + H2O <=> Choline + Acetate (R01026, EC 3.1.1.7). Catalysed by acetylcholinesterase: Ache (126493990).
* Choline phosphate => Choline. Choline phosphate + H2O <=> Choline + Orthophosphate (R06871, EC 3.1.3.75). Catalysed by phosphoethanolamine/phosphocholine phosphatase: Phospho1 (126510516).
* Phosphatidylcholine => Phosphatidate. Phosphatidylcholine + H2O <=> Phosphatidate + Choline (R01310, EC 3.1.4.4). Catalysed by phospholipase D1/2: Pld1 (126501433), Pld2 (126514028); phospholipase D3/4: Pld3 (126492548), Pld4 (126509139).
* Phosphatidate => 1,2-Diacyl-sn-glycerol. Phosphatidate + H2O <=> 1,2-Diacyl-sn-glycerol + Orthophosphate (R02239, EC 3.1.3.4). Catalysed by phospholipid phosphatase: Plpp2 (126489235), Plpp3 (126498031), Plpp1 (126507993); phosphatidate phosphatase LPIN: Lpin1 (126501257), Lpin3 (126507066), Lpin2 (126516050); diacylglycerol diphosphate phosphatase / phosphatidate phosphatase: Plpp5 (126504442), Plpp4 (126515958).
* 1,2-Diacyl-sn-glycerol => Phosphatidate. ATP + 1,2-Diacyl-sn-glycerol <=> ADP + Phosphatidate (R02240, EC 2.7.1.107). Catalysed by diacylglycerol kinase (ATP): Dgkd (126489057), Dgkz (126489751), Dgka (126491998), 126504264, Dgki (126505263), Dgkq (126509748), Dgke (126510277), Dgkb (126511536), Dgkk (126512914).
* Phosphatidylcholine => 1-Acyl-sn-glycero-3-phosphocholine. Phosphatidylcholine + H2O <=> 1-Acyl-sn-glycero-3-phosphocholine + Fatty acid (R01315, EC 3.1.1.4). Catalysed by secretory phospholipase A2: 126490690, Pla2g1b (126494304), Pla2g3 (126500971), Pla2g12b (126502271), Pla2g2f (126506753), Pla2g2c (126507761), Pla2g2d (126508280), Pla2g12a (126508436), Pla2g5 (126509287), 126509293, Pla2g2e (126509322), 126509333; phospholipase B1, membrane-associated: Plb1 (126494311); cytosolic phospholipase A2: Pla2g4c (126494649), Pla2g4d (126495156), Pla2g4b (126495559), Pla2g4e (126496837), Pla2g4f (126496849), Pla2g4a (126514185); calcium-independent phospholipase A2: Pla2g6 (126515802); HRAS-like suppressor 3: 126498664.
* 1-Acyl-sn-glycero-3-phosphocholine => Phosphatidylcholine. Acyl-CoA + 1-Acyl-sn-glycero-3-phosphocholine <=> CoA + Phosphatidylcholine (R01318, EC 2.3.1.23). Catalysed by lysophosphatidylcholine acyltransferase / lyso-PAF acetyltransferase: Lpcat2 (126502469), Lpcat1 (126503825), 126509659; lysophospholipid acyltransferase: Lpcat4 (126496812); lysophospholipid acyltransferase 5: Lpcat3 (126514924).
* Phosphatidylcholine => 2-Acyl-sn-glycero-3-phosphocholine. Phosphatidylcholine + H2O <=> 2-Acyl-sn-glycero-3-phosphocholine + Fatty acid (R01316, EC 3.1.1.32). Catalysed by HRAS-like suppressor 3: 126498664.
* Phosphatidylcholine => 1-Acyl-sn-glycero-3-phosphocholine. Phosphatidylcholine + Sterol <=> 1-Acyl-sn-glycero-3-phosphocholine + Steryl ester (R02114, EC 2.3.1.43). Catalysed by lecithin-cholesterol acyltransferase: Lcat (126502623).
* 1-Acyl-sn-glycero-3-phosphocholine => sn-Glycero-3-phosphocholine. 1-Acyl-sn-glycero-3-phosphocholine + H2O <=> sn-Glycero-3-phosphocholine + Fatty acid (R02746, EC 3.1.1.5). Catalysed by lysophospholipase I: Lypla1 (126515644); lysophospholipase III: Pla2g15 (126502742); phospholipase B1, membrane-associated: Plb1; lysophospholipid hydrolase: Pnpla6 (126491598), Pnpla7 (126509413).
* sn-Glycero-3-phosphocholine => sn-Glycerol 3-phosphate + Choline. sn-Glycero-3-phosphocholine + H2O <=> Choline + sn-Glycerol 3-phosphate (R01030, EC 3.1.4.2). Catalysed by glycerophosphocholine phosphodiesterase GPCPD1: Gpcpd1 (126496617); glycerophosphocholine phosphodiesterase: Gdpd5 (126508972).
* sn-Glycerol 3-phosphate <=> Glycerone phosphate. sn-Glycerol 3-phosphate + NAD+ <=> Glycerone phosphate + NADH + H+ (R00842, EC 1.1.1.8). Catalysed by glycerol-3-phosphate dehydrogenase (NAD+): Gpd1 (126488758), Gpd1l (126491132).
* Glycerone phosphate => Acylglycerone phosphate. Acyl-CoA + Glycerone phosphate <=> CoA + Acylglycerone phosphate (R01013, EC 2.3.1.42). Catalysed by glyceronephosphate O-acyltransferase: Gnpat (126504610).
* 1-Acyl-sn-glycerol 3-phosphate => Phosphatidate. Phosphatidate + CoA <=> 1-Acyl-sn-glycerol 3-phosphate + Acyl-CoA (R02241, EC 2.3.1.51). Catalysed by lysophosphatidate acyltransferase: 126487617, Agpat1 (126495187), Agpat2 (126509267); lysocardiolipin and lysophospholipid acyltransferase: Lclat1 (126514215); lysophospholipid acyltransferase 1/2: Mboat2 (126501353), Mboat1 (126501628); lysophosphatidic acid acyltransferase / lysophosphatidylinositol acyltransferase: Agpat4 (126497720), Agpat3 (126500248); lysophosphatidiate acyltransferase: Agpat5 (126498307).
* sn-Glycerol 3-phosphate <=> Glycerone phosphate. sn-Glycerol 3-phosphate + FAD <=> Glycerone phosphate + FADH2 (R00848, EC 1.1.5.3). Catalysed by glycerol-3-phosphate dehydrogenase: Gpd2 (126488638).
* sn-Glycerol 3-phosphate => 1-Acyl-sn-glycerol 3-phosphate. sn-Glycerol 3-phosphate + Acyl-CoA <=> 1-Acyl-sn-glycerol 3-phosphate + CoA (R00851, EC 2.3.1.15). Catalysed by glycerol-3-phosphate O-acyltransferase 1/2: Gpat2 (126496770), Gpam (126503481); glycerol-3-phosphate O-acyltransferase 3/4: Gpat4 (126504414), Gpat3 (126509734).
* CDP-glycerol => sn-Glycerol 3-phosphate. CDP-glycerol + H2O <=> CMP + sn-Glycerol 3-phosphate (R00855, EC 3.6.1.16). Catalysed by manganese-dependent ADP-ribose/CDP-alcohol diphosphatase: Adprm (126513905).
* Phosphatidylcholine => Phosphatidylserine. Phosphatidylcholine + L-Serine <=> Phosphatidylserine + Choline (R07377). Catalysed by phosphatidylserine synthase 1: Ptdss1 (126513826).
* Phosphatidylserine => 2-Acyl-sn-glycero-3-phosphoserine. Phosphatidylserine + H2O <=> 2-Acyl-sn-glycero-3-phosphoserine + Fatty acid (R04034, EC 3.1.1.111, 3.1.1.32). Catalysed by phosphatidylserine sn-1 acylhydrolase: Pla1a (126505594); HRAS-like suppressor 3: 126498664.
* 2-Acyl-sn-glycero-3-phosphocholine => sn-Glycero-3-phosphocholine. 2-Acyl-sn-glycero-3-phosphocholine + H2O <=> sn-Glycero-3-phosphocholine + Fatty acid (R02747, EC 3.1.1.5). Catalysed by lysophospholipase II: Lypla2 (126509033); phospholipase B1, membrane-associated: Plb1; lysophospholipid hydrolase: Pnpla6, Pnpla7.
* Phosphatidylethanolamine => Phosphatidate. Phosphatidylethanolamine + H2O <=> Ethanolamine + Phosphatidate (R02051, EC 3.1.4.4). Catalysed by phospholipase D1/2: Pld1, Pld2; phospholipase D3/4: Pld3, Pld4.
* Phosphatidylethanolamine => Ethanolamine phosphate + 1,2-Diacyl-sn-glycerol. Phosphatidylethanolamine + H2O <=> 1,2-Diacyl-sn-glycerol + Ethanolamine phosphate (R02052, EC 3.1.4.62). Catalysed by sphingomyelin synthase / ceramide phosphoethanolamine synthase / phosphatidylethanolamine phospholipase C: Sgms2 (126504269), Sgms1 (126510848); ceramide phosphoethanolamine synthase / phosphatidylethanolamine phospholipase C: Samd8 (126491349).
* Ethanolamine phosphate => Acetaldehyde. Ethanolamine phosphate + H2O <=> Acetaldehyde + Ammonia + Orthophosphate (R00748, EC 4.2.3.2). Catalysed by ethanolamine-phosphate phospho-lyase: Etnppl (126491596).
* Ethanolamine phosphate => Ethanolamine. Ethanolamine phosphate + H2O <=> Ethanolamine + Orthophosphate (R06870, EC 3.1.3.75). Catalysed by phosphoethanolamine/phosphocholine phosphatase: Phospho1.
* Phosphatidylethanolamine => 1-Acyl-sn-glycero-3-phosphoethanolamine. Phosphatidylethanolamine + H2O <=> 1-Acyl-sn-glycero-3-phosphoethanolamine + Fatty acid (R02053, EC 3.1.1.4). Catalysed by secretory phospholipase A2: 126490690, Pla2g1b, Pla2g3, Pla2g12b, Pla2g2f, Pla2g2c, Pla2g2d, Pla2g12a, Pla2g5, 126509293, Pla2g2e, 126509333; phospholipase B1, membrane-associated: Plb1; cytosolic phospholipase A2: Pla2g4c, Pla2g4d, Pla2g4b, Pla2g4e, Pla2g4f, Pla2g4a; calcium-independent phospholipase A2: Pla2g6; HRAS-like suppressor 3: 126498664.
* 1-Acyl-sn-glycero-3-phosphoethanolamine => sn-Glycero-3-phosphoethanolamine. 1-Acyl-sn-glycero-3-phosphoethanolamine + H2O <=> Fatty acid + sn-Glycero-3-phosphoethanolamine (R03416, EC 3.1.1.5). Catalysed by lysophospholipase I: Lypla1; phospholipase B1, membrane-associated: Plb1; lysophospholipid hydrolase: Pnpla6, Pnpla7.
* sn-Glycero-3-phosphoethanolamine => Ethanolamine + sn-Glycerol 3-phosphate. sn-Glycero-3-phosphoethanolamine + H2O <=> Ethanolamine + sn-Glycerol 3-phosphate (R01470, EC 3.1.4.2). Catalysed by glycerophosphocholine phosphodiesterase GPCPD1: Gpcpd1; glycerophosphocholine phosphodiesterase: Gdpd5.
* 1-Acyl-sn-glycero-3-phosphoethanolamine => Phosphatidylethanolamine. Phosphatidylethanolamine + CoA <=> 1-Acyl-sn-glycero-3-phosphoethanolamine + Acyl-CoA (R04480, EC 2.3.1.23). Catalysed by lysophospholipid acyltransferase: Lpcat4; lysophospholipid acyltransferase 5: Lpcat3; lysophospholipid acyltransferase 1/2: Mboat2, Mboat1.
* Phosphatidylethanolamine => 2-Acyl-sn-glycero-3-phosphoethanolamine. Phosphatidylethanolamine + H2O <=> 2-Acyl-sn-glycero-3-phosphoethanolamine + Fatty acid (R02054, EC 3.1.1.32). Catalysed by HRAS-like suppressor 3: 126498664.
* 2-Acyl-sn-glycero-3-phosphoethanolamine => sn-Glycero-3-phosphoethanolamine. 2-Acyl-sn-glycero-3-phosphoethanolamine + H2O <=> Fatty acid + sn-Glycero-3-phosphoethanolamine (R03417, EC 3.1.1.5). Catalysed by lysophospholipase II: Lypla2; phospholipase B1, membrane-associated: Plb1; lysophospholipid hydrolase: Pnpla6, Pnpla7.
* Phosphatidylethanolamine => Phosphatidylserine. Phosphatidylethanolamine + L-Serine <=> Phosphatidylserine + Ethanolamine (R07376, EC 2.7.8.29). Catalysed by phosphatidylserine synthase 2: Ptdss2 (126498278).
* CDP-diacylglycerol => Phosphatidylglycerophosphate. CDP-diacylglycerol + sn-Glycerol 3-phosphate <=> CMP + Phosphatidylglycerophosphate (R01801, EC 2.7.8.5). Catalysed by CDP-diacylglycerol---glycerol-3-phosphate 3-phosphatidyltransferase: Pgs1 (126500387).
* CDP-diacylglycerol + Phosphatidylglycerol => Cardiolipin. Phosphatidylglycerol + CDP-diacylglycerol <=> Cardiolipin + CMP (R02030, EC 2.7.8.41). Catalysed by cardiolipin synthase (CMP-forming): Crls1 (126495374).
* Monolysocardiolipin => Cardiolipin. Acyl-CoA + Monolysocardiolipin <=> CoA + Cardiolipin (R09037, EC 2.3.1.-). Catalysed by monolysocardiolipin acyltransferase: Tafazzin (126490268); lysocardiolipin and lysophospholipid acyltransferase: Lclat1.
* CDP-diacylglycerol => 1-Phosphatidyl-D-myo-inositol. CDP-diacylglycerol + myo-Inositol <=> CMP + 1-Phosphatidyl-D-myo-inositol (R01802, EC 2.7.8.11). Catalysed by CDP-diacylglycerol--inositol 3-phosphatidyltransferase: Cdipt (126515965).
* 1-Acylglycerophosphoinositol => 1-Phosphatidyl-D-myo-inositol. Acyl-CoA + 1-Acylglycerophosphoinositol <=> CoA + 1-Phosphatidyl-D-myo-inositol (R09034, EC 2.3.1.-). Catalysed by lysocardiolipin and lysophospholipid acyltransferase: Lclat1; lysophospholipid acyltransferase 7: Mboat7 (126493064); lysophosphatidic acid acyltransferase / lysophosphatidylinositol acyltransferase: Agpat4, Agpat3.
* 1-Acyl-sn-glycero-3-phosphoserine => Phosphatidylserine. Acyl-CoA + 1-Acyl-sn-glycero-3-phosphoserine <=> CoA + Phosphatidylserine (R09035, EC 2.3.1.-). Catalysed by lysophospholipid acyltransferase: Lpcat4; lysophospholipid acyltransferase 5: Lpcat3; lysophospholipid acyltransferase 1/2: Mboat2, Mboat1.
* 1-Acyl-sn-glycero-3-phosphoglycerol => Phosphatidylglycerol. Acyl-CoA + 1-Acyl-sn-glycero-3-phosphoglycerol <=> CoA + Phosphatidylglycerol (R09036, EC 2.3.1.-). Catalysed by lysophosphatidylcholine acyltransferase / lyso-PAF acetyltransferase: Lpcat2, Lpcat1, 126509659; lysophospholipid acyltransferase: Lpcat4; lysocardiolipin and lysophospholipid acyltransferase: Lclat1; lysophosphatidylglycerol acyltransferase 1: Lpgat1 (126505379).

Modules complete in this genome
* Phosphatidylcholine (PC) biosynthesis, choline => PC (M00090)
* Phosphatidylcholine (PC) biosynthesis, PE => PC (M00091)
* Phosphatidylethanolamine (PE) biosynthesis, ethanolamine => PE (M00092)
